Glycerophospholipid metabolism in Actinobacteria bacterium IMCC26256
Subsystem of KBase model GCF_001023575.1, a genome-scale metabolic model of Actinobacteria bacterium IMCC26256. It holds 36 reactions and 13 genes.
The model file names no subsystems; reactions are grouped by the subsystem or pathway that their identifiers have in BiGG, VMH, KEGG or MetaCyc, so a group may be only a fragment of its pathway.

reaction | equation | compartment | EC | gene rule | PMID
rxn08669_c0: Glycerophosphodiester phosphodiesterase (Glycerophosphoglycerol) | H2O + Glycerophosphoglycerol => H+ + Glycerol-3-phosphate + Glycerol | cytosol | 3.1.4.46 | IMCC26256_RS08670 and IMCC26256_RS05680 and IMCC26256_RS05975 | -
rxn00612_c0: sn-Glycerol-3-phosphate:NADP+ 2-oxidoreductase | NADP + Glycerol-3-phosphate <=> NADPH + H+ + Glycerone-phosphate | cytosol | 1.1.1.94 | IMCC26256_RS03435 | -
rxn00611_c0: sn-Glycerol-3-phosphate:NAD+ 2-oxidoreductase | NAD + Glycerol-3-phosphate <=> NADH + H+ + Glycerone-phosphate | cytosol | 1.1.1.8, 1.1.1.94 | IMCC26256_RS03435 | -
rxn08551_c0: glycerol-3-phosphate acyltransferase (C18:0) | H+ + Glycerol-3-phosphate + Octadecanoyl-ACP => ACP + 1-octadecanoyl-sn-glycerol 3-phosphate | cytosol | 2.3.1.15 | IMCC26256_RS01545 and IMCC26256_RS03800 | -
rxn08088_c0: 1-octadecanoyl-sn-glycerol 3-phosphate O-acyltransferase (n-C18:0) | 2 H+ + Octadecanoyl-ACP + 1-octadecanoyl-sn-glycerol 3-phosphate <=> ACP + 1,2-dioctadecanoyl-sn-glycerol 3-phosphate | cytosol | 2.3.1.51 | IMCC26256_RS05515 and IMCC26256_RS02010 and IMCC26256_RS07930 and IMCC26256_RS03430 | -
rxn08311_c0: CDP-diacylglycerol synthetase (n-C18:0) | CTP + 1,2-dioctadecanoyl-sn-glycerol 3-phosphate <=> PPi + H+ + CDP-1,2-dioctadecanoylglycerol | cytosol | 2.7.7.41 | IMCC26256_RS03940 | -
rxn09113_c0: Phosphatidylglycerol synthase (n-C18:0) | Glycerol-3-phosphate + CDP-1,2-dioctadecanoylglycerol <=> CMP + Phosphatidylglycerophosphate dioctadecanoyl | cytosol | 2.7.8.5 | IMCC26256_RS05575 and IMCC26256_RS04105 | -
rxn09106_c0: phosphatidylglycerol phosphate phosphatase (n-C18:0) | H2O + Phosphatidylglycerophosphate dioctadecanoyl => Phosphate + H+ + Phosphatidylglycerol dioctadecanoyl | cytosol | 3.1.3.27 | - | -
rxn09210_c0: Phosphatidylserine syntase (n-C18:0) | L-Serine + CDP-1,2-dioctadecanoylglycerol => CMP + 2 H+ + phosphatidylserine dioctadecanoyl | cytosol | 2.7.8.8 | - | -
rxn09202_c0: Phosphatidylserine decarboxylase (n-C18:0) | 2 H+ + phosphatidylserine dioctadecanoyl => CO2 + phosphatidylethanolamine dioctadecanoyl | cytosol | 4.1.1.65 | - | -
rxn09111_c0: Phosphatidylglycerol synthase (n-C16:0) | Glycerol-3-phosphate + CDP-1,2-dihexadecanoylglycerol <=> CMP + Phosphatidylglycerophosphate dihexadecanoyl | cytosol | 2.7.8.5 | IMCC26256_RS05575 and IMCC26256_RS04105 | -
rxn09114_c0: Phosphatidylglycerol synthase (n-C18:1) | Glycerol-3-phosphate + CDP-1,2-dioctadec-11-enoylglycerol <=> CMP + Phosphatidylglycerophosphate dioctadec-11-enoyl | cytosol | 2.7.8.5 | IMCC26256_RS05575 and IMCC26256_RS04105 | -
rxn08546_c0: glycerol-3-phosphate acyltransferase (C12:0) | Glycerol-3-phosphate + Dodecanoyl-ACP => ACP + 1-dodecanoyl-sn-glycerol 3-phosphate | cytosol | 2.3.1.15 | IMCC26256_RS01545 and IMCC26256_RS03800 | -
rxn08083_c0: 1-tetradecanoyl-sn-glycerol 3-phosphate O-acyltransferase (n-C12:0) | H+ + Dodecanoyl-ACP + 1-dodecanoyl-sn-glycerol 3-phosphate => ACP + 1,2-didodecanoyl-sn-glycerol 3-phosphate | cytosol | 2.3.1.51 | IMCC26256_RS05515 and IMCC26256_RS02010 and IMCC26256_RS07930 and IMCC26256_RS03430 | -
rxn08306_c0: CDP-diacylglycerol synthetase (n-C12:0) | CTP + 1,2-didodecanoyl-sn-glycerol 3-phosphate <=> PPi + H+ + CDP-1,2-didodecanoylglycerol | cytosol | 2.7.7.41 | IMCC26256_RS03940 | -
rxn09108_c0: Phosphatidylglycerol synthase (n-C12:0) | Glycerol-3-phosphate + CDP-1,2-didodecanoylglycerol <=> CMP + Phosphatidylglycerophosphate didodecanoyl | cytosol | 2.7.8.5 | IMCC26256_RS05575 and IMCC26256_RS04105 | -
rxn08547_c0: glycerol-3-phosphate acyltransferase (C14:0) | Glycerol-3-phosphate + Myristoyl-ACP => ACP + 1-tetradecanoyl-sn-glycerol 3-phosphate | cytosol | 2.3.1.15 | IMCC26256_RS01545 and IMCC26256_RS03800 | -
rxn08084_c0: 1-tetradecanoyl-sn-glycerol 3-phosphate O-acyltransferase (n-C14:0) | H+ + Myristoyl-ACP + 1-tetradecanoyl-sn-glycerol 3-phosphate => ACP + 1,2-ditetradecanoyl-sn-glycerol 3-phosphate | cytosol | 2.3.1.51 | IMCC26256_RS05515 and IMCC26256_RS02010 and IMCC26256_RS07930 and IMCC26256_RS03430 | -
rxn08307_c0: CDP-diacylglycerol synthetase (n-C14:0) | CTP + 1,2-ditetradecanoyl-sn-glycerol 3-phosphate <=> PPi + H+ + CDP-1,2-ditetradecanoylglycerol | cytosol | 2.7.7.41 | IMCC26256_RS03940 | -
rxn09109_c0: Phosphatidylglycerol synthase (n-C14:0) | Glycerol-3-phosphate + CDP-1,2-ditetradecanoylglycerol <=> CMP + Phosphatidylglycerophosphate ditetradecanoyl | cytosol | 2.7.8.5 | IMCC26256_RS05575 and IMCC26256_RS04105 | -
rxn08552_c0: glycerol-3-phosphate acyltransferase (C18:1) | 2 H+ + Glycerol-3-phosphate + Octadecenoyl-ACP => ACP + 1-octadec-11-enoyl-sn-glycerol 3-phosphate | cytosol | 2.3.1.15 | IMCC26256_RS01545 and IMCC26256_RS03800 | -
rxn08089_c0: 1-octadec-7-enoyl-sn-glycerol 3-phosphate O-acyltransferase (n-C18:1) | H+ + Octadecenoyl-ACP + 1-octadec-11-enoyl-sn-glycerol 3-phosphate => ACP + 1,2-dioctadec-11-enoyl-sn-glycerol 3-phosphate | cytosol | 2.3.1.51 | IMCC26256_RS05515 and IMCC26256_RS02010 and IMCC26256_RS07930 and IMCC26256_RS03430 | -
rxn08312_c0: CDP-diacylglycerol synthetase (n-C18:1) | CTP + 1,2-dioctadec-11-enoyl-sn-glycerol 3-phosphate <=> PPi + H+ + CDP-1,2-dioctadec-11-enoylglycerol | cytosol | 2.7.7.41 | IMCC26256_RS03940 | -
rxn09110_c0: Phosphatidylglycerol synthase (n-C14:1) | Glycerol-3-phosphate + CDP-1,2-ditetradec-7-enoylglycerol <=> CMP + Phosphatidylglycerophosphate ditetradec-7-enoyl | cytosol | 2.7.8.5 | IMCC26256_RS05575 and IMCC26256_RS04105 | -
rxn08548_c0: glycerol-3-phosphate acyltransferase (C14:1) | 2 H+ + Glycerol-3-phosphate + Tetradecenoyl-ACP => ACP + 1-tetradec-7-enoyl-sn-glycerol 3-phosphate | cytosol | 2.3.1.15 | IMCC26256_RS01545 and IMCC26256_RS03800 | -
rxn08085_c0: 1-tetradec-7-enoyl-sn-glycerol 3-phosphate O-acyltransferase (n-C14:1) | H+ + Tetradecenoyl-ACP + 1-tetradec-7-enoyl-sn-glycerol 3-phosphate => ACP + 1,2-ditetradec-7-enoyl-sn-glycerol 3-phosphate | cytosol | 2.3.1.51 | IMCC26256_RS05515 and IMCC26256_RS02010 and IMCC26256_RS07930 and IMCC26256_RS03430 | -
rxn08308_c0: CDP-diacylglycerol synthetase (n-C14:1) | CTP + 1,2-ditetradec-7-enoyl-sn-glycerol 3-phosphate <=> PPi + H+ + CDP-1,2-ditetradec-7-enoylglycerol | cytosol | 2.7.7.41 | IMCC26256_RS03940 | -
rxn08550_c0: glycerol-3-phosphate acyltransferase (C16:1) | 2 H+ + Glycerol-3-phosphate + Hexadecenoyl-ACP => ACP + 1-hexadec-9-enoyl-sn-glycerol 3-phosphate | cytosol | 2.3.1.15 | IMCC26256_RS01545 and IMCC26256_RS03800 | -
rxn08087_c0: 1-hexadec-7-enoyl-sn-glycerol 3-phosphate O-acyltransferase (n-C16:1) | H+ + Hexadecenoyl-ACP + 1-hexadec-9-enoyl-sn-glycerol 3-phosphate => ACP + 1,2-dihexadec-9-enoyl-sn-glycerol 3-phosphate | cytosol | 2.3.1.51 | IMCC26256_RS05515 and IMCC26256_RS02010 and IMCC26256_RS07930 and IMCC26256_RS03430 | -
rxn08310_c0: CDP-diacylglycerol synthetase (n-C16:1) | CTP + 1,2-dihexadec-9-enoyl-sn-glycerol 3-phosphate <=> PPi + H+ + CDP-1,2-dihexadec-9-enoylglycerol | cytosol | 2.7.7.41 | IMCC26256_RS03940 | -
rxn09112_c0: Phosphatidylglycerol synthase (n-C16:1) | Glycerol-3-phosphate + CDP-1,2-dihexadec-9-enoylglycerol <=> CMP + Phosphatidylglycerophosphate dihexadec-9-enoyl | cytosol | 2.7.8.5 | IMCC26256_RS05575 and IMCC26256_RS04105 | -
rxn08549_c0: glycerol-3-phosphate acyltransferase (C16:0) | 2 H+ + Glycerol-3-phosphate + Palmitoyl-ACP => ACP + 1-hexadecanoyl-sn-glycerol 3-phosphate | cytosol | 2.3.1.15 | IMCC26256_RS01545 and IMCC26256_RS03800 | -
rxn08086_c0: 1-hexadecanoyl-sn-glycerol 3-phosphate O-acyltransferase (n-C16:0) | H+ + Palmitoyl-ACP + 1-hexadecanoyl-sn-glycerol 3-phosphate => ACP + 1,2-dihexadecanoyl-sn-glycerol 3-phosphate | cytosol | 2.3.1.51 | IMCC26256_RS05515 and IMCC26256_RS02010 and IMCC26256_RS07930 and IMCC26256_RS03430 | -
rxn08309_c0: CDP-diacylglycerol synthetase (n-C16:0) | CTP + 1,2-dihexadecanoyl-sn-glycerol 3-phosphate <=> PPi + H+ + CDP-1,2-dihexadecanoylglycerol | cytosol | 2.7.7.41 | IMCC26256_RS03940 | -
rxn00758_c0: sn-Glycero-3-phosphocholine glycerophosphohydrolase | H2O + Glycerophosphocholine => H+ + Glycerol-3-phosphate + Choline | cytosol | 3.1.4.2, 3.1.4.46 | IMCC26256_RS08670 and IMCC26256_RS05680 and IMCC26256_RS05975 | -
rxn01073_c0: sn-Glycero-3-phosphoethanolamine glycerophosphohydrolase | H2O + Glycerophosphoethanolamine => H+ + Glycerol-3-phosphate + Aminoethanol | cytosol | 3.1.4.2, 3.1.4.46 | IMCC26256_RS08670 and IMCC26256_RS05680 and IMCC26256_RS05975 | -

Genes: IMCC26256_RS05515, IMCC26256_RS02010, IMCC26256_RS07930, IMCC26256_RS03430, IMCC26256_RS03940, IMCC26256_RS08670, IMCC26256_RS05680, IMCC26256_RS05975, IMCC26256_RS03435, IMCC26256_RS01545, IMCC26256_RS03800, IMCC26256_RS05575, IMCC26256_RS04105